MapMan bin: External stimuli response > virus > virus movement
Species: Panicum hallii
Database: MapMan bin assignment (PLAZA 5.0)
Identifier: 26.11.1
Parent bin: External stimuli response > virus
Child terms with annotated genes: External stimuli response > virus > virus movement > plasmodesmal protein (PDLP) (5)

External stimuli response > virus > virus movement > plasmodesmal protein (PDLP) (5):
Pahal.4G276600, Pahal.1G389200, Pahal.7G235000, Pahal.1G326700, Pahal.9G610800
